Solute transport > channels > MIP family > small basic intrinsic protein (SIP)
Oryza sativa Kitaake, MapMan bin assignment (PLAZA 5.0)

Identifier: 24.3.1.4
Parent bin: Solute transport > channels > MIP family

Genes assigned to this bin (2):
- OsKitaake01g058700
- OsKitaake03g158600
